AGORA2 Butyricimonas synergistica DSM 23225: Pentose phosphate pathway
Organism: Butyricimonas synergistica DSM 23225
16 reactions and 17 genes.

1. beta-D-Glucose-6-phosphateNADP+ 1-oxoreductase, EC 1.1.1.49
   beta-D-glucose 6-phosphate + NADP+ <=> 6-phospho-D-glucono-1,5-lactone + H+ + NADPH  (cytosol)
   Genes: 1121129.3.3798_46.peg
   MetaNetX MNXR2456

2. 6-Phosphogluconolactonase, EC 3.1.1.31
   6-phospho-D-glucono-1,5-lactone + H2O => 6-Phospho-D-gluconate + H+  (cytosol)
   Genes: 1121129.3.91_31.peg
   Rhea 12559; KEGG R02035; MetaNetX MNXR102539

3. Phosphogluconate Dehydrogenase, EC 1.1.1.351, 1.1.1.44
   6-Phospho-D-gluconate + NADP+ => CO2 + NADPH + D-ribulose 5-phosphate(2-)  (cytosol)
   Genes: 1121129.3.3797_18.peg
   Rhea 10119; KEGG R01528; MetaNetX MNXR100389

4. Ribulose 5-Phosphate 3-Epimerase, EC 5.1.3.1
   D-ribulose 5-phosphate(2-) <=> D-xylulose 5-phosphate(2-)  (cytosol)
   Genes: g.29568.CDS.652 or g.29568.CDS.1351
   KEGG R01529; MetaNetX MNXR104083

5. Transketolase, EC 2.2.1.1
   alpha-D-Ribose 5-phosphate + D-xylulose 5-phosphate(2-) <=> Glyceraldehyde 3-phosphate + Sedoheptulose 7-phosphate  (cytosol)
   Genes: 1121129.3.639_42.peg
   MetaNetX MNXR104868

6. 2-Deoxy-D-ribose-5-phosphate acetaldehyde-lyase, EC 4.1.2.4
   2-deoxy-D-ribose 5-phosphate(2-) <=> Acetaldehyde + Glyceraldehyde 3-phosphate  (cytosol)
   Genes: g.29568.CDS.2138
   MetaNetX MNXR50871

7. Transaldolase, EC 2.2.1.2
   Glyceraldehyde 3-phosphate + Sedoheptulose 7-phosphate <=> D-Erythrose 4-phosphate + D-Fructose 6-phosphate  (cytosol)
   Genes: 1121129.3.2449_41.peg
   KEGG R01827; MetaNetX MNXR104715

8. Sedoheptulose 1,7-bisphosphate D-glyceraldehyde-3-phosphate-lyase, EC 4.1.2.13
   Sedoheptulose 1,7-bisphosphate <=> Dihydroxyacetone phosphate + D-Erythrose 4-phosphate  (cytosol)
   Genes: g.29568.CDS.3885 or g.29568.CDS.1709
   MetaNetX MNXR2186

9. Transketolase, EC 2.2.1.1
   D-Erythrose 4-phosphate + D-xylulose 5-phosphate(2-) <=> D-Fructose 6-phosphate + Glyceraldehyde 3-phosphate  (cytosol)
   Genes: 1121129.3.639_42.peg
   KEGG R01830; MetaNetX MNXR104869

10. ATPSedoheptulose 7-phosphate 1-phosphotransferase, EC 2.7.1.11
   ATP + Sedoheptulose 7-phosphate => ADP + H+ + Sedoheptulose 1,7-bisphosphate  (cytosol)
   Genes: g.29568.CDS.2776 or g.29568.CDS.123
   MetaNetX MNXR4174

11. Ribose-5-Phosphate Isomerase, EC 5.3.1.6
   alpha-D-Ribose 5-phosphate <=> D-ribulose 5-phosphate(2-)  (cytosol)
   Genes: 1121129.3.3401_40.peg
   MetaNetX MNXR104084

12. glucose 6-phosphate dehydrogenase
   D-Glucose 6-phosphate + NADP+ => 6-phospho-D-glucono-1,5-lactone + H+ + NADPH  (cytosol)
   Genes: 1121129.3.3798_46.peg

13. Phosphopentomutase, EC 5.4.2.-, 5.4.2.2, 5.4.2.7
   alpha-D-Ribose 1-phosphate <=> alpha-D-Ribose 5-phosphate  (cytosol)
   Genes: g.29568.CDS.383 or g.29568.CDS.1293
   MetaNetX MNXR103115

14. Phosphoribosylpyrophosphate Synthetase, EC 2.7.6.1
   ATP + alpha-D-Ribose 5-phosphate <=> AMP + H+ + 5-Phospho-alpha-D-ribose 1-diphosphate  (cytosol)
   Genes: g.29568.CDS.2558
   MetaNetX MNXR103215

15. D-Ribulokinase, EC 2.7.1.47
   ATP + D-ribulose => ADP + H+ + D-ribulose 5-phosphate(2-)  (cytosol)
   Genes: g.29568.CDS.991

16. 2-Deoxy-D-Ribose 1-Phosphate 1, 5-Phosphomutase Ec:5.4.2.7
   2-Deoxy-D-ribose 1-phosphate <=> 2-deoxy-D-ribose 5-phosphate(2-)  (cytosol)
   Genes: g.29568.CDS.1293 or g.29568.CDS.383
   MetaNetX MNXR4396